Organism: Rattus norvegicus (translated from human by orthology)
Evidence: text mining, prediction, high-throughput screens or automatic expansion of pathway diagrams; not curated as such by hand

Text-mined or predicted regulation:
1. Phosphorylation at Ser392 by Cdk1 [REACH; PMID 24728993]

Target: G3V6S6
Identifier: G3V6S6